# Krtap3-1
Organism: Mus musculus (translated from human by orthology)
Evidence: text mining, prediction, high-throughput screens or automatic expansion of pathway diagrams; not curated as such by hand
Identifier: A2A591
Protein name: Keratin-associated protein 3-1

Text-mined or predicted regulation:
- Transcription factors without a cited paper, each regulates transcription of Krtap3-1: Cebpa [PAZAR, DoRothEA confidence D]; Ep300, Foxa1, Tcf4 [ENCODE-proximal]; Gata3 [ENCODE-proximal, PAZAR, DoRothEA confidence D]